A KEGG organism pathway
Organism: Silicimonas algicola (Prokaryotes > Bacteria > Alphaproteobacteria > Silicimonas)
Projected from a reference pathway through KEGG orthologs, so not all of it need apply to this organism.

## Interactions and regulation (reference wiring, genes placed by orthology)
  Key: -> activation, -| inhibition, => induced expression, =| repressed expression, --- binding, -+- dissociation, ..> indirect effect, -/- lost interaction, ... state change.
  EF888_00445 [ptsH] -> EF888_00440 [manXa] (phosphorylation)
  EF888_00440 [manXa] is linked to D-Mannose 6-phosphate (relation type not given)
  D-Mannose is linked to EF888_00440 [manXa] (relation type not given)
  Nitrogen is linked to EF888_20915 [ptsN] (relation type not given)

## Genes
  EF888_00445: HPr family phosphocarrier protein [K02784]
  EF888_00440: PTS fructose transporter subunit IIA [K02793; EC 2.7.1.191]
  ptsP (EF888_02140): phosphoenolpyruvate--protein phosphotransferase [K08484; EC 2.7.3.9]
  EF888_20915: PTS lactose transporter subunit IIC [K02806; EC 2.7.1.-]

Name of this pathway: Phosphotransferase system (PTS) - Silicimonas algicola
KEGG pathway salo02060
Class: Environmental Information Processing > Membrane transport
